Organism: Glycine max
Source: MapMan bin assignment (MapMan store resource 533)

De novo (11):
- LOC100806886 (phosphoacetylglucosamine mutase)
- LOC102669560 (pentatricopeptide repeat-containing protein At1g32415, mitochondrial)
- LOC100804530 (phosphoacetylglucosamine mutase)
- glyma.16g093300
- glyma.06g162000
- LOC100816876 (UDP-N-acetylglucosamine diphosphorylase 1)
- glyma.01g201400
- LOC100792835 (glutamine--fructose-6-phosphate aminotransferase [isomerizing] 2)
- LOC100499668 (N-acyltransferase superfamily protein)
- LOC100798881 (UDP-N-acetylglucosamine diphosphorylase 1)
- LOC100779312 (glutamine--fructose-6-phosphate aminotransferase [isomerizing] 2)

Salvage (2):
LOC100788699, LOC100808568

MapMan bin: Carbohydrate metabolism > nucleotide sugar biosynthesis > UDP-N-acetylglucosamine biosynthesis
Identifier: 3.13.9
Parent bin: Carbohydrate metabolism > nucleotide sugar biosynthesis
Child terms with annotated genes: Carbohydrate metabolism > nucleotide sugar biosynthesis > UDP-N-acetylglucosamine biosynthesis > de novo biosynthesis (11); Carbohydrate metabolism > nucleotide sugar biosynthesis > UDP-N-acetylglucosamine biosynthesis > salvage biosynthesis (2)
